A KEGG organism pathway
Organism: Mycolicibacterium wolinskyi str. Jessa 2025
Projected from a reference pathway through KEGG orthologs, so not all of it need apply to this organism.
Only part of this genome's gene assignments is listed here.

## Reaction sequence 1 (genes listed for only part of it)
(1) L-Methionine => S-Adenosyl-L-methionine. Orthophosphate + Diphosphate + S-Adenosyl-L-methionine <=> ATP + L-Methionine + H2O (R00177, EC 2.5.1.6). Catalysed by S-adenosylmethionine synthetase: metK (ACOI2T_19825).
(2) S-Adenosyl-L-methionine => S-Adenosyl-L-homocysteine. Reaction R04858.
(3) S-Adenosyl-L-homocysteine => L-Homocysteine. S-Adenosyl-L-homocysteine + H2O <=> Adenosine + L-Homocysteine (R00192, EC 3.13.2.1). Catalysed by adenosylhomocysteinase: ahcY (ACOI2T_26660).
(4) L-Serine + L-Homocysteine => L-Cystathionine. L-Serine + L-Homocysteine <=> L-Cystathionine + H2O (R01290, EC 4.2.1.22). Catalysed by cystathionine beta-synthase: ACOI2T_08445.

## Further reactions
* Tetrahydrofolate <=> 5,10-Methylenetetrahydrofolate. [Protein]-S8-aminomethyldihydrolipoyllysine + Tetrahydrofolate <=> Dihydrolipoylprotein + 5,10-Methylenetetrahydrofolate + Ammonia (R04125, EC 2.1.2.10). Catalysed by glycine cleavage system T protein (aminomethyltransferase): gcvT (ACOI2T_16385).
* 5,10-Methylenetetrahydrofolate <=> Tetrahydrofolate. 5,10-Methylenetetrahydrofolate + dUMP + NADPH + H+ <=> Tetrahydrofolate + dTMP + NADP+ (R06613, EC 2.1.1.148). Catalysed by thymidylate synthase (FAD): thyX (ACOI2T_21730).
* 5,10-Methenyltetrahydrofolate => Folinic acid. Folinic acid <=> 5,10-Methenyltetrahydrofolate + H2O (R02300, EC 2.1.2.10). Catalysed by glycine cleavage system T protein (aminomethyltransferase): gcvT.
* 10-Formyltetrahydrofolate => Tetrahydrofolate. 10-Formyltetrahydrofolate + H2O <=> Formate + Tetrahydrofolate (R00944, EC 3.5.1.10). Catalysed by formyltetrahydrofolate deformylase: purU (ACOI2T_24815).
* 10-Formyltetrahydrofolate <=> Tetrahydrofolate. 10-Formyltetrahydrofolate + 1-(5'-Phosphoribosyl)-5-amino-4-imidazolecarboxamide <=> Tetrahydrofolate + 1-(5'-Phosphoribosyl)-5-formamido-4-imidazolecarboxamide (R04560, EC 2.1.2.3). Catalysed by phosphoribosylaminoimidazolecarboxamide formyltransferase / IMP cyclohydrolase: purH (ACOI2T_06765).

## Other genes on the map
* lpdA (ACOI2T_31410): dihydrolipoyl dehydrogenase [K00382; EC 1.8.1.4]

The pathway described above: One carbon pool by folate - Mycolicibacterium wolinskyi str. Jessa 2025
KEGG pathway mwj00670
Class: Metabolism > Metabolism of cofactors and vitamins
